Organism: Rattus norvegicus (translated from human by orthology)
Evidence: text mining, prediction, high-throughput screens or automatic expansion of pathway diagrams; not curated as such by hand

Text-mined or predicted regulation:
Transcription factors without a cited paper, each regulates transcription of [this gene product]: A0A8I5ZMQ8, Gata3, Hnf4a, Mitf [PAZAR, DoRothEA confidence D]; Fos, Jun [ENCODE-proximal]; Gata2 [ENCODE-proximal, JASPAR, PAZAR, DoRothEA confidence C]

Target: Mpp4
Identifier: A0A8I5ZZC2